# Cell cycle organisation > cell cycle control > regulation

Organism: Lolium perenne
Source: MapMan bin assignment (PLAZA 5.0)

Cell cycle organisation > cell cycle control > regulation > MuvB/DREAM regulatory complexes (17):
V3.Lp_chr3_0G16780, V3.Lp_chr3_0G14770, V3.Lp_chr2_0G16520, V3.Lp_chr6_0G7946, V3.Lp_chr6_0G10642, V3.Lp_chr1_0G17792, V3.Lp_chr2_0G24638, V3.Lp_chr2_0G23278, V3.Lp_chr2_0G4026, V3.Lp_chr3_0G8240, V3.Lp_chr1_0G6964, V3.Lp_chr5_0G18088, V3.Lp_chr4_0G26212, V3.Lp_chr6_0G2288, V3.Lp_chr5_0G7464, V3.Lp_chr7_0.1G9086, V3.Lp_chr2_0G1950

Cell cycle organisation > cell cycle control > regulation > key regulator (RBR) (2):
- V3.Lp_chr4_0G16066
- V3.Lp_chr7_0.1G4178

Cell cycle organisation > cell cycle control > regulation > regulatory kinase (WEE1) (1):
V3.Lp_chr6_0G1362

Cell cycle organisation > cell cycle control > regulation > regulatory factor (FBL17) (2):
- V3.Lp_chr4_0G9378
- V3.Lp_chr5_0G1538

Cell cycle organisation > cell cycle control > regulation > regulatory helicase (RTEL) (1):
V3.Lp_chr3_0G15992

Identifier: 13.1.2
Parent bin: Cell cycle organisation > cell cycle control
Child terms with annotated genes: Cell cycle organisation > cell cycle control > regulation > MuvB/DREAM regulatory complexes (17); Cell cycle organisation > cell cycle control > regulation > key regulator (RBR) (2); Cell cycle organisation > cell cycle control > regulation > regulatory kinase (WEE1) (1); Cell cycle organisation > cell cycle control > regulation > regulatory factor (FBL17) (2); Cell cycle organisation > cell cycle control > regulation > regulatory helicase (RTEL) (1)
